Organism: Butyrivibrio proteoclasticus. Proteins placed by automatic annotation (unreviewed entries).

Member: N-acetylmuramic acid 6-phosphate etherase (EC 4.2.1.126). Genes: murQ (SAMN04487928_11622, A0A1I5V8X6)
  N-acetyl-D-muramate 6-phosphate + H2O = N-acetyl-D-glucosamine 6-phosphate + (R)-lactate [RHEA:26410]

Pathway: N-acetylmuramate degradation (amino-sugar metabolism) in Butyrivibrio proteoclasticus.
